1,4-dihydroxy-2-naphthoate biosynthesis in Aliterella atlantica CENA595

Class: Quinol/quinone metabolism. Proteins placed by automatic annotation (unreviewed entries).

Sub-pathway: 1,4-dihydroxy-2-naphthoate from chorismate
Step 2 of 7: 2-succinyl-5-enolpyruvyl-6-hydroxy-3-cyclohexene-1-carboxylic-acid synthase (EC 2.2.1.9). Genes: menD (UH38_07520, A0A0D8ZUC5)
  isochorismate + 2-oxoglutarate + H(+) = 5-enolpyruvoyl-6-hydroxy-2-succinyl-cyclohex-3-ene-1-carboxylate + CO2 [RHEA:25593]
Step 6 of 7: 1,4-dihydroxy-2-naphthoyl-CoA synthase (EC 4.1.3.36). Genes: menB (UH38_07535, A0A0D8ZUH1)
  2-succinylbenzoyl-CoA + H(+) = 1,4-dihydroxy-2-naphthoyl-CoA + H2O [RHEA:26562]
Step 7 of 7: 1,4-dihydroxy-2-naphthoyl-CoA hydrolase (EC 3.1.2.28). Genes: UH38_20825 (A0A0D8ZRZ2)
  1,4-dihydroxy-2-naphthoyl-CoA + H2O = 1,4-dihydroxy-2-naphthoate + CoA + H(+) [RHEA:26309]
